One subsystem of EMBL GEMs Actinomadura oligospora ATCC 43269, a genome-scale metabolic model of Actinomadura oligospora ATCC 43269: 7 reactions and 8 genes.
The model file names no subsystems; reactions are grouped by the subsystem or pathway that their identifiers have in BiGG, VMH, KEGG or MetaCyc, so a group may be only a fragment of its pathway.

- Allantoin + H2O => Allantoate + H+ in the cytosol. Allantoinase (EC 3.5.2.5), encoded by WP_026414504.1 or WP_026415199.1.
- ATP + CO2 + Ammonium <=> ADP + Carbamoyl phosphate + 2 H+ in the cytosol. Carbamate kinase (EC 2.7.2.2), encoded by WP_026410919.1.
- CO2 + 5,10-Methylenetetrahydrofolate + NADH + Ammonium => Glycine + NAD+ + 5,6,7,8-Tetrahydrofolate in the cytosol. GLYCL 2 (EC 2.1.2.10), encoded by WP_026415955.1.
- CO2 + H2O <=> Carbonic acid in the cytosol. Carboxylic acid dissociation, encoded by WP_034489586.1 or WP_064743904.1.
- NADH + 2 Nitric oxide + 2 O2 => H+ + NAD+ + 2 Nitrate in the cytosol. Nitric oxide dioxygenase (EC 1.14.12.17), encoded by WP_026411779.1 or WP_084338165.1.
- NADPH + 2 Nitric oxide + 2 O2 => H+ + NADP+ + 2 Nitrate in the cytosol. Nitric oxide dioxygenase (EC 1.14.12.17), encoded by WP_026411779.1 or WP_084338165.1.
- 2 H+ + H2O + (-)-Ureidoglycolate => CO2 + Glyoxylate + 2 Ammonium in the cytosol. Ureidoglycolate hydrolase (EC 3.5.3.19), no gene assigned.

Subsystem: Nitrogen metabolism